A KEGG organism pathway
Organism: Methanothrix harundinacea (Prokaryotes > Archaea > Methanobacteriota > Methanothrix)
Projected from a reference pathway through KEGG orthologs, so not all of it need apply to this organism.

[Reactions]
Phosphatidylserine => Phosphatidylethanolamine. Phosphatidylserine <=> Phosphatidylethanolamine + CO2 (R02055, EC 4.1.1.65). Catalysed by phosphatidylserine decarboxylase: Mhar_2193.
sn-Glycero-3-phosphocholine => sn-Glycerol 3-phosphate + Choline. sn-Glycero-3-phosphocholine + H2O <=> Choline + sn-Glycerol 3-phosphate (R01030, EC 3.1.4.46). Catalysed by glycerophosphoryl diester phosphodiesterase: Mhar_0428.
Glycerone phosphate => sn-Glycerol 1-phosphate. sn-Glycerol 1-phosphate + NAD+ <=> Glycerone phosphate + NADH + H+ (R05679, EC 1.1.1.261). Catalysed by glycerol-1-phosphate dehydrogenase [NAD(P)+]: Mhar_0956.
sn-Glycerol 1-phosphate => 3-(O-Geranylgeranyl)-sn-glycerol 1-phosphate. Geranylgeranyl diphosphate + sn-Glycerol 1-phosphate <=> Diphosphate + 3-(O-Geranylgeranyl)-sn-glycerol 1-phosphate (R04158, EC 2.5.1.41). Catalysed by phosphoglycerol geranylgeranyltransferase: Mhar_0199.
3-(O-Geranylgeranyl)-sn-glycerol 1-phosphate => 2,3-Bis-(O-geranylgeranyl)-sn-glycerol 1-phosphate. Geranylgeranyl diphosphate + 3-(O-Geranylgeranyl)-sn-glycerol 1-phosphate <=> Diphosphate + 2,3-Bis-(O-geranylgeranyl)-sn-glycerol 1-phosphate (R04520, EC 2.5.1.42). Catalysed by geranylgeranylglycerol-phosphate geranylgeranyltransferase: Mhar_1249.
2,3-Bis-(O-geranylgeranyl)-sn-glycerol 1-phosphate => CDP-2,3-bis-(O-geranylgeranyl)-sn-glycerol. CTP + 2,3-Bis-(O-geranylgeranyl)-sn-glycerol 1-phosphate <=> Diphosphate + CDP-2,3-bis-(O-geranylgeranyl)-sn-glycerol (R08966, EC 2.7.7.67). Catalysed by CDP-2,3-bis-(O-geranylgeranyl)-sn-glycerol synthase: Mhar_2089.
CDP-2,3-bis-(O-geranylgeranyl)-sn-glycerol => 2,3-Bis-(O-geranylgeranyl)-sn-glycero-1-phospho-L-serine. CDP-2,3-bis-(O-geranylgeranyl)-sn-glycerol + L-Serine <=> CMP + 2,3-Bis-(O-geranylgeranyl)-sn-glycero-1-phospho-L-serine (R10255, EC 2.7.8.38). Catalysed by archaetidylserine synthase: Mhar_2192.
2,3-Bis-(O-geranylgeranyl)-sn-glycerol 1-phosphate => 2,3-Bis-(O-phytanyl)-sn-glycerol 1-phosphate. 2,3-Bis-(O-phytanyl)-sn-glycerol 1-phosphate + 8 NAD+ <=> 2,3-Bis-(O-geranylgeranyl)-sn-glycerol 1-phosphate + 8 NADH + 8 H+ (R10325, EC 1.3.1.101). Catalysed by digeranylgeranylglycerophospholipid reductase: Mhar_0556, Mhar_1078, Mhar_1156, Mhar_2172.
2,3-Bis-(O-geranylgeranyl)-sn-glycerol 1-phosphate => 2,3-Bis-(O-phytanyl)-sn-glycerol 1-phosphate. 2,3-Bis-(O-phytanyl)-sn-glycerol 1-phosphate + 8 NADP+ <=> 2,3-Bis-(O-geranylgeranyl)-sn-glycerol 1-phosphate + 8 NADPH + 8 H+ (R10326, EC 1.3.1.101). Catalysed by digeranylgeranylglycerophospholipid reductase: Mhar_0556, Mhar_1078, Mhar_1156, Mhar_2172.
2,3-Bis-(O-geranylgeranyl)-sn-glycerol 1-phosphate => 2,3-Bis-(O-phytanyl)-sn-glycerol 1-phosphate. 2,3-Bis-(O-phytanyl)-sn-glycerol 1-phosphate + Acceptor <=> 2,3-Bis-(O-geranylgeranyl)-sn-glycerol 1-phosphate + Reduced acceptor (R10331, EC 1.3.7.11). Catalysed by digeranylgeranylglycerophospholipid reductase: Mhar_0556, Mhar_1078, Mhar_1156, Mhar_2172.
Glycerone phosphate => sn-Glycerol 1-phosphate. sn-Glycerol 1-phosphate + NADP+ <=> Glycerone phosphate + NADPH + H+ (R05680, EC 1.1.1.261). Catalysed by glycerol-1-phosphate dehydrogenase [NAD(P)+]: Mhar_0956.
sn-Glycero-3-phosphoethanolamine => Ethanolamine + sn-Glycerol 3-phosphate. sn-Glycero-3-phosphoethanolamine + H2O <=> Ethanolamine + sn-Glycerol 3-phosphate (R01470, EC 3.1.4.46). Catalysed by glycerophosphoryl diester phosphodiesterase: Mhar_0428.

The pathway described above: Glycerophospholipid metabolism - Methanothrix harundinacea
KEGG pathway mhi00564
Class: Metabolism > Lipid metabolism
